S-adenosyl-L-methionine biosynthesis in Streptomyces netropsis

Class: Amino-acid biosynthesis. Proteins placed by automatic annotation (unreviewed entries).

Sub-pathway: S-adenosyl-L-methionine from L-methionine
Step 1 of 1: methionine adenosyltransferase (EC 2.5.1.6). Genes: metK (FHS38_002465, A0A445N5I3)
  L-methionine + ATP + H2O = S-adenosyl-L-methionine + phosphate + diphosphate [RHEA:21080]
